Glycosylphosphatidylinositol-anchor biosynthesis in Poecilia reticulata

Class: Glycolipid biosynthesis. Proteins placed by automatic annotation (unreviewed entries).

Member: phosphatidylinositol N-acetylglucosaminyltransferase (EC 2.4.1.198). Genes: ENSPREG00000022644.1 (A0A3P9QGV3)
  a 1,2-diacyl-sn-glycero-3-phospho-(1D-myo-inositol) + UDP-N-acetyl-alpha-D-glucosamine = a 6-(N-acetyl-alpha-D-glucosaminyl)-1-(1,2-diacyl-sn-glycero-3-phospho)-1D-myo-inositol + UDP + H(+) [RHEA:14789]
Other members. Genes: ENSPREG00000000621.1 (A0A3P9MTW3), ENSPREG00000003956.1 (A0A3P9N883), ENSPREG00000005090.1 (A0A3P9ND15), ENSPREG00000005809.1 (A0A3P9NFZ3), ENSPREG00000006612.1 (A0A3P9NJG1), ENSPREG00000007155.1 (A0A3P9NLN0), ENSPREG00000008663.1 (A0A3P9NTG4), ENSPREG00000008956.1 (A0A3P9NUS1), ENSPREG00000013553.1 (A0A3P9PE38), ENSPREG00000015688.1 (A0A3P9PNK2), ENSPREG00000015881.1 (A0A3P9PP55), ENSPREG00000016710.1 (A0A3P9PSV4), ENSPREG00000018114.1 (A0A3P9PYN0), ENSPREG00000020829.1 (A0A3P9QAB7)
